One carbon pool by folate - Petrimonas mucosa
KEGG pathway pmuc00670
Organism: Petrimonas mucosa (Prokaryotes > Bacteria > Bacteroidota > Petrimonas)
Projected from a reference pathway through KEGG orthologs, so not all of it need apply to this organism.
Class: Metabolism > Metabolism of cofactors and vitamins

## C1-unit interconversion, prokaryotes (module M00140, complete in this genome)
1. Tetrahydrofolate <=> 5,10-Methylenetetrahydrofolate. 5,10-Methylenetetrahydrofolate + Glycine + H2O <=> Tetrahydrofolate + L-Serine (R00945, EC 2.1.2.1). Catalysed by glycine hydroxymethyltransferase: glyA_1 (ING2E5A_0858), glyA_3 (ING2E5A_2556).
2. 5,10-Methylenetetrahydrofolate <=> 5,10-Methenyltetrahydrofolate. 5,10-Methylenetetrahydrofolate + NADP+ <=> 5,10-Methenyltetrahydrofolate + NADPH (R01220, EC 1.5.1.5). Catalysed by methylenetetrahydrofolate dehydrogenase (NADP+) / methenyltetrahydrofolate cyclohydrolase: folD (ING2E5A_2206).
3. 5,10-Methenyltetrahydrofolate <=> 10-Formyltetrahydrofolate. 5,10-Methenyltetrahydrofolate + H2O <=> 10-Formyltetrahydrofolate + H+ (R01655, EC 3.5.4.9). Catalysed by methylenetetrahydrofolate dehydrogenase (NADP+) / methenyltetrahydrofolate cyclohydrolase: folD.
4. 10-Formyltetrahydrofolate <=> Tetrahydrofolate. Tetrahydrofolate + Formate + ATP <=> ADP + Orthophosphate + 10-Formyltetrahydrofolate (R00943, EC 6.3.4.3). Catalysed by formate--tetrahydrofolate ligase: fhs (ING2E5A_1472).

## Methionine degradation (module M00035, partly present)
1. L-Methionine => S-Adenosyl-L-methionine. Orthophosphate + Diphosphate + S-Adenosyl-L-methionine <=> ATP + L-Methionine + H2O (R00177, EC 2.5.1.6). Catalysed by S-adenosylmethionine synthetase: metK (ING2E5A_2515).
2. S-Adenosyl-L-methionine => S-Adenosyl-L-homocysteine. Reaction R04858. No gene is listed for this step.
3. S-Adenosyl-L-homocysteine => L-Homocysteine. S-Adenosyl-L-homocysteine + H2O <=> Adenosine + L-Homocysteine (R00192, EC 3.13.2.1). Catalysed by adenosylhomocysteinase: ahcY (ING2E5A_1839).
4. L-Serine + L-Homocysteine => L-Cystathionine. Reaction R01290. No gene is listed for this step.

## Further reactions
- 5-Methyltetrahydrofolate <=> Tetrahydrofolate. 5-Methyltetrahydrofolate + L-Homocysteine <=> Tetrahydrofolate + L-Methionine (R00946, EC 2.1.1.13). Catalysed by 5-methyltetrahydrofolate--homocysteine methyltransferase: metH (ING2E5A_1183).
- Tetrahydrofolate <=> 5,10-Methylenetetrahydrofolate. [Protein]-S8-aminomethyldihydrolipoyllysine + Tetrahydrofolate <=> Dihydrolipoylprotein + 5,10-Methylenetetrahydrofolate + Ammonia (R04125, EC 2.1.2.10). Catalysed by glycine cleavage system T protein (aminomethyltransferase): gcvT (ING2E5A_2950).
- 5,10-Methylenetetrahydrofolate <=> Dihydrofolate. dUMP + 5,10-Methylenetetrahydrofolate <=> Dihydrofolate + dTMP (R02101, EC 2.1.1.45). Catalysed by thymidylate synthase: thyA (ING2E5A_1812).
- Dihydrofolate <=> Tetrahydrofolate. Tetrahydrofolate + NAD+ <=> Dihydrofolate + NADH + H+ (R00936, EC 1.5.1.3). Catalysed by dihydrofolate reductase: dfrA (ING2E5A_1813).
- Dihydrofolate <=> Tetrahydrofolate. Tetrahydrofolate + NADP+ <=> Dihydrofolate + NADPH + H+ (R00939, EC 1.5.1.3). Catalysed by dihydrofolate reductase: dfrA.
- 5,10-Methylenetetrahydrofolate => 5-Methyltetrahydrofolate. 5-Methyltetrahydrofolate + NAD+ <=> 5,10-Methylenetetrahydrofolate + NADH + H+ (R07168, EC 1.5.1.54). Catalysed by methylenetetrahydrofolate reductase (NADH): metF (ING2E5A_1323).
- 5,10-Methenyltetrahydrofolate => Folinic acid. Folinic acid <=> 5,10-Methenyltetrahydrofolate + H2O (R02300, EC 2.1.2.10). Catalysed by glycine cleavage system T protein (aminomethyltransferase): gcvT.
- Folinic acid => 5,10-Methenyltetrahydrofolate. ATP + Folinic acid + H+ <=> ADP + Orthophosphate + 5,10-Methenyltetrahydrofolate (R02301, EC 6.3.3.2). Catalysed by 5-formyltetrahydrofolate cyclo-ligase: yqgN (ING2E5A_0549).
- 5,10-Methenyltetrahydrofolate => Tetrahydrofolate. 5'-Phosphoribosylglycinamide + 5,10-Methenyltetrahydrofolate + H2O <=> 5'-Phosphoribosyl-N-formylglycinamide + Tetrahydrofolate (R04326, EC 2.1.2.2). Catalysed by phosphoribosylglycinamide formyltransferase 1: PUR3 (ING2E5A_0687).
- 10-Formyltetrahydrofolate <=> Tetrahydrofolate. 10-Formyltetrahydrofolate + 5'-Phosphoribosylglycinamide <=> Tetrahydrofolate + 5'-Phosphoribosyl-N-formylglycinamide (R04325, EC 2.1.2.2). Catalysed by phosphoribosylglycinamide formyltransferase 1: PUR3.
- 10-Formyltetrahydrofolate <=> Tetrahydrofolate. 10-Formyltetrahydrofolate + 1-(5'-Phosphoribosyl)-5-amino-4-imidazolecarboxamide <=> Tetrahydrofolate + 1-(5'-Phosphoribosyl)-5-formamido-4-imidazolecarboxamide (R04560, EC 2.1.2.3). Catalysed by phosphoribosylaminoimidazolecarboxamide formyltransferase / IMP cyclohydrolase: purH (ING2E5A_1497).
- Folate => Tetrahydrofolate. Tetrahydrofolate + 2 NAD+ <=> Folate + 2 NADH + 2 H+ (R00937, EC 1.5.1.3). Catalysed by dihydrofolate reductase: dfrA.
- Folate => Tetrahydrofolate. Tetrahydrofolate + 2 NADP+ <=> Folate + 2 NADPH + 2 H+ (R00940, EC 1.5.1.3). Catalysed by dihydrofolate reductase: dfrA.
- Folate <=> Dihydrofolate. Dihydrofolate + NAD+ <=> Folate + NADH + H+ (R02235, EC 1.5.1.3). Catalysed by dihydrofolate reductase: dfrA.
- Folate <=> Dihydrofolate. Dihydrofolate + NADP+ <=> Folate + NADPH + H+ (R02236, EC 1.5.1.3). Catalysed by dihydrofolate reductase: dfrA.

## Other genes on the map
- gcvP (ING2E5A_1557): Glycine dehydrogenase (decarboxylating) [K00281; EC 1.4.4.2]
- pdhD1 (ING2E5A_1159): Dihydrolipoyl dehydrogenase [K00382; EC 1.8.1.4]
- lpdA (ING2E5A_1266): Dihydrolipoyl dehydrogenase [K00382; EC 1.8.1.4]
- acoL (ING2E5A_1492): Dihydrolipoyl dehydrogenase [K00382; EC 1.8.1.4]
- pdhD3 (ING2E5A_1803): Dihydrolipoyl dehydrogenase [K00382; EC 1.8.1.4]
- gcvH (ING2E5A_1193): Glycine cleavage system H protein [K02437]

## Modules complete in this genome
- Tetrahydrofolate biosynthesis, GTP => THF (M00126)
- C1-unit interconversion, prokaryotes (M00140)
- Glycine cleavage system (M00621)
